Protein translocation > endoplasmic reticulum > GET post-translational insertion system > GET4-GET5 scaffold subcomplex
Cucumis sativus L., MapMan bin assignment (PLAZA 5.0)

Identifier: 23.3.2.3
Parent bin: Protein translocation > endoplasmic reticulum > GET post-translational insertion system
Child terms with annotated genes: Protein translocation > endoplasmic reticulum > GET post-translational insertion system > GET4-GET5 scaffold subcomplex > GET3-recruitment component GET4 (2); Protein translocation > endoplasmic reticulum > GET post-translational insertion system > GET4-GET5 scaffold subcomplex > component SGT2 (1)

Protein translocation > endoplasmic reticulum > GET post-translational insertion system > GET4-GET5 scaffold subcomplex > GET3-recruitment component GET4 (2):
- CsaV3_6G009040
- CsaV3_6G007970

Protein translocation > endoplasmic reticulum > GET post-translational insertion system > GET4-GET5 scaffold subcomplex > component SGT2 (1):
CsaV3_4G028230
